Pentose phosphate pathway in Fistulina hepatica ATCC 64428

Class: Carbohydrate degradation. Proteins placed by automatic annotation (unreviewed entries).

Sub-pathway: D-ribose 5-phosphate from D-ribulose 5-phosphate (non-oxidative stage)
Step 1 of 1: ribose-5-phosphate isomerase (EC 5.3.1.6). Genes: FISHEDRAFT_35776 (A0A0D7AKR8)
  aldehydo-D-ribose 5-phosphate = D-ribulose 5-phosphate [RHEA:14657]

Sub-pathway: D-glyceraldehyde 3-phosphate and beta-D-fructose 6-phosphate from D-ribose 5-phosphate and D-xylulose 5-phosphate (non-oxidative stage)
Step 2 of 3: transaldolase (EC 2.2.1.2). Genes: FISHEDRAFT_74398 (A0A0D7A9P2)
  D-sedoheptulose 7-phosphate + D-glyceraldehyde 3-phosphate = D-erythrose 4-phosphate + beta-D-fructose 6-phosphate [RHEA:17053]

Sub-pathway: D-ribulose 5-phosphate from D-glucose 6-phosphate (oxidative stage)
Step 2 of 3: 6-phosphogluconolactonase (EC 3.1.1.31). Genes: FISHEDRAFT_76554 (A0A0D7A3K0)
  6-phospho-D-glucono-1,5-lactone + H2O = 6-phospho-D-gluconate + H(+) [RHEA:12556]
Step 3 of 3: phosphogluconate dehydrogenase (NADP(+)-dependent, decarboxylating) (EC 1.1.1.44). Genes: FISHEDRAFT_66948 (A0A0D7A4R7)
  6-phospho-D-gluconate + NADP(+) = D-ribulose 5-phosphate + CO2 + NADPH [RHEA:10116]

Sub-pathway: D-xylulose 5-phosphate from D-ribulose 5-phosphate (non-oxidative stage)
Step 1 of 1: ribulose-phosphate 3-epimerase (EC 5.1.3.1). Genes: FISHEDRAFT_39296 (A0A0D7AHE0)
  D-ribulose 5-phosphate = D-xylulose 5-phosphate [RHEA:13677]
